Organism: Xenorhabdus thuongxuanensis. Proteins placed by automatic annotation (unreviewed entries).

Member: glycine hydroxymethyltransferase (EC 2.1.2.1). Genes: glyA (Xentx_01659, A0A1Q5U3K2)
  (6R)-5,10-methylene-5,6,7,8-tetrahydrofolate + glycine + H2O = (6S)-5,6,7,8-tetrahydrofolate + L-serine [RHEA:15481]
Member: methylenetetrahydrofolate reductase (NADH) (EC 1.5.1.54); methylenetetrahydrofolate reductase [NAD(P)H] (EC 1.5.1.20). Genes: Xentx_00922 (A0A1Q5U6U8)
  (6S)-5-methyl-5,6,7,8-tetrahydrofolate + NAD(+) = (6R)-5,10-methylene-5,6,7,8-tetrahydrofolate + NADH + H(+) [RHEA:19821]
Member: methenyltetrahydrofolate cyclohydrolase (EC 3.5.4.9); methylenetetrahydrofolate dehydrogenase (NADP(+)) (EC 1.5.1.5). Genes: folD (Xentx_01176, A0A1Q5U5M7)
  (6R)-5,10-methenyltetrahydrofolate + H2O = (6R)-10-formyltetrahydrofolate + H(+) [RHEA:23700]
  (6R)-5,10-methylene-5,6,7,8-tetrahydrofolate + NADP(+) = (6R)-5,10-methenyltetrahydrofolate + NADPH [RHEA:22812]

Pathway: tetrahydrofolate interconversion (one-carbon metabolism) in Xenorhabdus thuongxuanensis.
